Protein biosynthesis > organelle machinery > plastidial ribosome > large ribosomal subunit proteome > component psRPL10 or mtRPL10
Spirodela polyrhiza, MapMan bin assignment (PLAZA 5.0)

Identifier: 17.7.2.1.8
Parent bin: Protein biosynthesis > organelle machinery > plastidial ribosome > large ribosomal subunit proteome

Genes assigned to this bin (1):
- Spipo22G0033800
